Organism: Albugo candida. Proteins placed by automatic annotation (unreviewed entries).

Sub-pathway: UDP-alpha-D-xylose from UDP-alpha-D-glucuronate
Step 1 of 1: UDP-glucuronate decarboxylase (EC 4.1.1.35). Genes: BN9_054200 (A0A024GCW5)
  UDP-alpha-D-glucuronate + H(+) = UDP-alpha-D-xylose + CO2 [RHEA:23916]

Pathway: UDP-alpha-D-xylose biosynthesis (nucleotide-sugar biosynthesis) in Albugo candida.
